Tricarboxylic acid cycle in Carex littledalei

Class: Carbohydrate metabolism. Proteins placed by automatic annotation (unreviewed entries).

Sub-pathway: succinate from succinyl-CoA (ligase route)
Step 1 of 1: succinate--CoA ligase (ADP-forming) (EC 6.2.1.5). Genes: FCM35_KLT13195 (A0A833QNN5), FCM35_KLT06669 (A0A833VLT4)
  succinate + ATP + CoA = succinyl-CoA + ADP + phosphate [RHEA:17661]

Sub-pathway: fumarate from succinate (eukaryal route)
Step 1 of 1: succinate dehydrogenase (EC 1.3.5.1). Genes: FCM35_KLT18941 (A0A833R0M3), FCM35_KLT04795 (A0A833R4F2), FCM35_KLT01442 (A0A833R5Z7), FCM35_KLT04530 (A0A833R7E3)
  a quinone + succinate = fumarate + a quinol [RHEA:40523]
